Organism: Chamaesiphon minutus PCC 6605, genome GCF_000317145.1 (Cyanobacteriota); 2 of 2 orthologous groups of one pathway present.

- AdhE, Succinate-semialdehyde dehydrogenase (COG1012; EC 1.2.1.16): CHA6605_RS03335 (WP_015158134.1, 559 aa), CHA6605_RS03410 (WP_015158148.1, 457 aa), CHA6605_RS14830 (WP_015160249.1, 462 aa), CHA6605_RS24575 (WP_015162084.1, 1012 aa)
  (1) succinate semialdehyde + NADP(+) + H2O = succinate + NADPH + 2 H(+). (2) succinate semialdehyde + NAD(+) + H2O = succinate + NADH + 2 H(+)
- PutA, Proline dehydrogenase (COG0506; EC 1.5.5.2): CHA6605_RS24575 (WP_015162084.1, 1012 aa)
  L-proline + a quinone = (S)-1-pyrroline-5-carboxylate + a quinol + H(+)

Pathway or system: Proline degradation.
